L-arginine degradation via ADI pathway in Saccharopolyspora gloriosae

Class: Amino-acid degradation. Proteins placed by automatic annotation (unreviewed entries).

Sub-pathway: carbamoyl phosphate from L-arginine
Step 1 of 2: arginine deiminase (EC 3.5.3.6). Genes: arcA (BJ969_005570, A0A840NTG2)
  L-arginine + H2O = L-citrulline + NH4(+) [RHEA:19597]
